Chromatin organisation > DNA methylation > RNA-independent DNA methylation > BRAT1-BRP1 anti-silencing regulator complex > component BRP1
Eragrostis curvula, MapMan bin assignment (PLAZA 5.0)

Identifier: 12.5.2.6.2
Parent bin: Chromatin organisation > DNA methylation > RNA-independent DNA methylation > BRAT1-BRP1 anti-silencing regulator complex

Genes assigned to this bin (1):
- EJB05_17503
